Organism: Rattus norvegicus (translated from human by orthology)
Evidence: text mining, prediction, high-throughput screens or automatic expansion of pathway diagrams; not curated as such by hand

Text-mined or predicted regulation:
- Transcription factors without a cited paper, each regulates transcription of [this gene product]: A0A8I5ZMQ8 [HOCOMOCO, JASPAR, PAZAR, DoRothEA confidence C]; Egr1, Tfap2c [PAZAR, DoRothEA confidence D]

Target: ENSRNOG00000070249
Identifier: A0A8I6GKE3